Teichoic acid biosynthesis - Thiospirochaeta perfilievii
KEGG pathway sper00552
Organism: Thiospirochaeta perfilievii (Prokaryotes > Bacteria > Spirochaetota > Thiospirochaeta)
Projected from a reference pathway through KEGG orthologs, so not all of it need apply to this organism.
Class: Metabolism > Glycan biosynthesis and metabolism

Teichoic acids (TAs) are a class of cell surface glycopolymers found in the cell wall of Gram-positive bacteria. They are anionic polymers consisting of glycerol phosphate (GroP) or ribitol phosphate (RboP) repeat units linked by phosphodiester bonds. There are two types of teichoic acids: wall teichoic acid (WTA), which is attached to peptidoglycan by a disaccharide linkage unit, and lipoteichoic acid (LTA), which is attached to the plasma membrane by the Glc-DAG anchor. The repat units of both WTA and LTA may further be modified by glycosyl residues and/or D-alanine esters, generating structural variations.

Reactions:
- di-trans,poly-cis-Undecaprenyl diphosphate => di-trans,poly-cis-Undecaprenyl phosphate. di-trans,poly-cis-Undecaprenyl diphosphate + H2O <=> di-trans,poly-cis-Undecaprenyl phosphate + Orthophosphate (R05627, EC 3.6.1.27). Catalysed by undecaprenyl-diphosphatase: EW093_07245.
- D-Alanine + (DAG)1 (Glc)2 (GlcNAc)1 (Gro)2 (*)1 (P)2 => (Ala)1 (DAG)1 (Glc)2 (GlcNAc)1 (Gro)2 (*)1 (P)2. ATP + D-Alanine + G13185 <=> AMP + Diphosphate + G13186 (R12812, EC 6.1.1.13). Catalysed by D-alanine--poly(phosphoribitol) ligase subunit 1: EW093_07150.
- D-Alanine + (DAG)1 (Gal)2 (Glc)1 (Gro)2 (*)1 (P)2 => (Ala)1 (DAG)1 (Gal)2 (Glc)1 (Gro)2 (*)1 (P)2. ATP + D-Alanine + G13192 <=> AMP + Diphosphate + G13193 (R12904, EC 6.1.1.13). Catalysed by D-alanine--poly(phosphoribitol) ligase subunit 1: EW093_07150.
- UDP-N-acetyl-D-glucosamine + di-trans,poly-cis-Undecaprenyl phosphate => N-Acetyl-alpha-D-glucosaminyl-diphospho-ditrans,octacis-undecaprenol. UDP-N-acetyl-D-glucosamine + di-trans,poly-cis-Undecaprenyl phosphate <=> N-Acetyl-alpha-D-glucosaminyl-diphospho-ditrans,octacis-undecaprenol + UMP (R12859, EC 2.7.8.33). Catalysed by UDP-GlcNAc:undecaprenyl-phosphate/decaprenyl-phosphate GlcNAc-1-phosphate transferase: EW093_13420.
- D-Alanine + alpha-Glycosylated WTA => (Ala)1 (Glc)1 (GlcNAc)1 (Gro)2 (ManNAc)1 (*)1 (P)2 (PP-Und)1. ATP + D-Alanine + alpha-Glycosylated WTA <=> AMP + Diphosphate + G13180 (R12863, EC 6.1.1.13). Catalysed by D-alanine--poly(phosphoribitol) ligase subunit 1: EW093_07150.
- D-Alanine + beta-Glycosylated WTA => (Ala)1 (Glc)1 (GlcNAc)1 (Gro)1 (ManNAc)1 (Rib-ol)2 (*)1 (P)3 (PP-Und)1. ATP + D-Alanine + beta-Glycosylated WTA <=> AMP + Diphosphate + G13171 (R12867, EC 6.1.1.13). Catalysed by D-alanine--poly(phosphoribitol) ligase subunit 1: EW093_07150.
- D-Alanine + alpha-O-GlcNAcylated WTA => (Ala)1 (GlcNAc)2 (Gro)2 (ManNAc)1 (Rib-ol)1 (*)1 (P)3 (PP-Und)1. ATP + D-Alanine + alpha-O-GlcNAcylated WTA <=> AMP + Diphosphate + G13175 (R12871, EC 6.1.1.13). Catalysed by D-alanine--poly(phosphoribitol) ligase subunit 1: EW093_07150.
- D-Alanine + beta-O-GlcNAcylated WTA => (Ala)1 (GlcNAc)2 (Gro)2 (ManNAc)1 (Rib-ol)1 (*)1 (P)3 (PP-Und)1. ATP + D-Alanine + beta-O-GlcNAcylated WTA <=> AMP + Diphosphate + G13177 (R12873, EC 6.1.1.13). Catalysed by D-alanine--poly(phosphoribitol) ligase subunit 1: EW093_07150.
- D-Alanine + (GlcNAc)2 (Gro)2 (ManNAc)1 (Rib-ol)1 (*)1 (P)3 (PP-Und)1 => (Ala)1 (GlcNAc)2 (Gro)2 (ManNAc)1 (Rib-ol)1 (*)1 (P)3 (PP-Und)1. ATP + D-Alanine + G13178 <=> AMP + Diphosphate + G13179 (R12875, EC 6.1.1.13). Catalysed by D-alanine--poly(phosphoribitol) ligase subunit 1: EW093_07150.
- UDP-2-acetamido-4-dehydro-2,6-dideoxyglucose => UDP-AATGal. UDP-2-acetamido-4-dehydro-2,6-dideoxyglucose + L-Glutamate <=> UDP-AATGal + 2-Oxoglutarate (R12906, EC 2.6.1.-). Catalysed by UDP-4-amino-4,6-dideoxy-N-acetyl-beta-L-altrosamine / UDP-2-acetamido-4-dehydro-2,6-dideoxyglucose transaminase: EW093_12905.
- UDP-D-glucose + 1,2-Diacyl-sn-glycerol => alpha-Glc-DAG. UDP-D-glucose + 1,2-Diacyl-sn-glycerol <=> UDP + alpha-Glc-DAG (R12902, EC 2.4.1.337). Catalysed by 1,2-diacylglycerol 3-alpha-glucosyltransferase: EW093_13550.

Other genes on the map:
- EW093_16450: LytR family transcriptional regulator [K01005; EC 2.7.8.-]
